Phytohormone action > signalling peptides > NCRP (non-cysteine-rich-peptide) category > PNP-peptide activity > PNP peptide receptor (PNP-R)
Avicennia marina, MapMan bin assignment (PLAZA 5.0)

Identifier: 11.10.1.12.2
Parent bin: Phytohormone action > signalling peptides > NCRP (non-cysteine-rich-peptide) category > PNP-peptide activity

Genes assigned to this bin (1):
- MSTRG.2078
